# Vitamin B6 metabolism - Listeria innocua (serotype 6a)
KEGG pathway lin00750
Organism: Listeria innocua (serotype 6a) (Prokaryotes > Bacteria > Bacilli > Listeria)
Derived from the reference map by orthology, which does not show that the pathway is active here.
Class: Metabolism > Metabolism of cofactors and vitamins

[Reactions]
2-Oxo-3-hydroxy-4-phosphobutanoate <=> O-Phospho-4-hydroxy-L-threonine. O-Phospho-4-hydroxy-L-threonine + 2-Oxoglutarate <=> 2-Oxo-3-hydroxy-4-phosphobutanoate + L-Glutamate (R05085, EC 2.6.1.52). Catalysed by phosphoserine aminotransferase: serC.
D-Ribose 5-phosphate + D-Glyceraldehyde 3-phosphate + L-Glutamine => Pyridoxal phosphate. D-Ribose 5-phosphate + D-Glyceraldehyde 3-phosphate + L-Glutamine <=> Pyridoxal phosphate + L-Glutamate + 3 H2O + Orthophosphate (R10089, EC 4.3.3.6). Catalysed by pyridoxal 5'-phosphate synthase pdxS subunit: lin2205; pyridoxal 5'-phosphate synthase pdxT subunit: lin2206.
O-Phospho-4-hydroxy-L-threonine => 4-Hydroxy-L-threonine. O-Phospho-4-hydroxy-L-threonine + H2O <=> 4-Hydroxy-L-threonine + Orthophosphate (R05086, EC 4.2.3.1). Catalysed by threonine synthase: thrC.
Pyridoxal => Pyridoxal phosphate. ATP + Pyridoxal <=> ADP + Pyridoxal phosphate (R00174, EC 2.7.1.35). Catalysed by pyridoxine kinase: thiD.
Pyridoxine => Pyridoxine phosphate. ATP + Pyridoxine <=> ADP + Pyridoxine phosphate (R01909, EC 2.7.1.35). Catalysed by pyridoxine kinase: thiD.
Pyridoxamine => Pyridoxamine phosphate. ATP + Pyridoxamine <=> ADP + Pyridoxamine phosphate (R02493, EC 2.7.1.35). Catalysed by pyridoxine kinase: thiD.

[Modules complete in this genome]
Pyridoxal phosphate biosynthesis, R5P + glyceraldehyde-3P + glutamine => pyridoxal-P (M00916)
